Siroheme biosynthesis in Chloroflexus aggregans DSM 9485

Class: Porphyrin-containing compound metabolism. Proteins placed by automatic annotation (unreviewed entries).

Sub-pathway: sirohydrochlorin from precorrin-2
Step 1 of 1: precorrin-2 dehydrogenase (EC 1.3.1.76). Genes: Cagg_1264 (B8G7Z3)
  precorrin-2 + NAD(+) = sirohydrochlorin + NADH + 2 H(+) [RHEA:15613]
